Transport, extracellular in Dermacoccus nishinomiyaensis DSM 20448
Subsystem of AGORA2 Dermacoccus nishinomiyaensis DSM 20448, a genome-scale metabolic model of Dermacoccus nishinomiyaensis DSM 20448, version 2.01. It holds 157 reactions and 76 genes.

- meso-2,6-Diaminoheptanedioate [extracellular space] + H+ [extracellular space] <-> meso-2,6-Diaminoheptanedioate [cytosol] + H+ [cytosol]. meso-2,6-Diaminoheptanedioate transport via proton symport, reversible, no gene assigned.
- 2-Demethylmenaquinone 8 [extracellular space] + ATP [cytosol] + H2O [cytosol] -> 2-Demethylmenaquinone 8 [cytosol] + ADP [cytosol] + H+ [cytosol] + phosphate [cytosol]. 2-Demethylmenaquinone 8 uptake via ABC transporter, no gene assigned.
- L-dopa [extracellular space] + H+ [extracellular space] -> L-dopa [cytosol] + H+ [cytosol]. L-Dopa transport in via proton symport, no gene assigned.
- 3-methyl-2-oxopentanoate [extracellular space] + H+ [extracellular space] <-> 3-methyl-2-oxopentanoate [cytosol] + H+ [cytosol]. 3-Methyl-2-oxopentanoate transport via proton symport reversible, no gene assigned.
- 4-Aminobenzoate [extracellular space] + H+ [extracellular space] -> 4-Aminobenzoate [cytosol] + H+ [cytosol]. 4-aminobenzoic acid transport via proton symport, no gene assigned.
- 5-hydroxy-L-tryptophan [extracellular space] + H+ [extracellular space] -> 5-hydroxy-L-tryptophan [cytosol] + H+ [cytosol]. L-Dopa transport in via proton symport, no gene assigned.
- N-acetyl-D-glucosamine [extracellular space] + H+ [extracellular space] <-> N-acetyl-D-glucosamine [cytosol] + H+ [cytosol]. acgam[c] transport via proton symport, no gene assigned.
- Acetate [extracellular space] <-> Acetate [cytosol]. acetate transporter, no gene assigned.
- Adenine [extracellular space] + H+ [extracellular space] -> Adenine [cytosol] + H+ [cytosol]. adenine transport in via proton symport, no gene assigned.
- Adenosine [extracellular space] + H+ [extracellular space] -> Adenosine [cytosol] + H+ [cytosol]. adenosine transport in via proton symport, no gene assigned.
- Adenosylcobalamin [extracellular space] + ATP [cytosol] + H2O [cytosol] -> Adenosylcobalamin [cytosol] + ADP [cytosol] + H+ [cytosol] + phosphate [cytosol]. Adenosylcobalamin transport via ABC system, no gene assigned.
- L-alanyl-L-aspartate [extracellular space] + ATP [cytosol] + H2O [cytosol] -> ADP [cytosol] + L-alanyl-L-aspartate [cytosol] + H+ [cytosol] + phosphate [cytosol]. L-alanyl-L-aspartate transport via ABC system, encoded by g.244937.CDS.1642 or g.244937.CDS.1122 or g.244937.CDS.1488 or g.244937.CDS.1882.
- L-alanyl-L-glutamine [extracellular space] + ATP [cytosol] + H2O [cytosol] -> ADP [cytosol] + L-alanyl-L-glutamine [cytosol] + H+ [cytosol] + phosphate [cytosol]. L-alanyl-L-glutamine transport via ABC system, encoded by g.244937.CDS.1642 or g.244937.CDS.1122 or g.244937.CDS.1488 or g.244937.CDS.1882.
- L-alanyl-L-glutamate [extracellular space] + ATP [cytosol] + H2O [cytosol] -> ADP [cytosol] + L-alanyl-L-glutamate [cytosol] + H+ [cytosol] + phosphate [cytosol]. L-alanyl-L-glutamate transport via ABC system, encoded by g.244937.CDS.1642 or g.244937.CDS.1122 or g.244937.CDS.1488 or g.244937.CDS.1882.
- L-alanylglycine [extracellular space] + ATP [cytosol] + H2O [cytosol] -> ADP [cytosol] + L-alanylglycine [cytosol] + H+ [cytosol] + phosphate [cytosol]. L-alanylglycine transport via ABC system, encoded by g.244937.CDS.1642 or g.244937.CDS.1122 or g.244937.CDS.1488 or g.244937.CDS.1882.
- L-alanyl-L-histidine [extracellular space] + ATP [cytosol] + H2O [cytosol] -> ADP [cytosol] + L-alanyl-L-histidine [cytosol] + H+ [cytosol] + phosphate [cytosol]. L-alanyl-L-histidine transport via ABC system, encoded by g.244937.CDS.1642 or g.244937.CDS.1122 or g.244937.CDS.1488 or g.244937.CDS.1882.
- L-alanyl-L-leucine [extracellular space] + ATP [cytosol] + H2O [cytosol] -> ADP [cytosol] + L-alanyl-L-leucine [cytosol] + H+ [cytosol] + phosphate [cytosol]. L-alanyl-L-leucine transport via ABC system, encoded by g.244937.CDS.1642 or g.244937.CDS.1122 or g.244937.CDS.1488 or g.244937.CDS.1882.
- L-alanyl-L-threonine [extracellular space] + ATP [cytosol] + H2O [cytosol] -> ADP [cytosol] + L-alanyl-L-threonine [cytosol] + H+ [cytosol] + phosphate [cytosol]. L-alanyl-L-threonine transport via ABC system, encoded by g.244937.CDS.1642 or g.244937.CDS.1122 or g.244937.CDS.1488 or g.244937.CDS.1882.
- L-alanine [extracellular space] + H+ [extracellular space] <-> L-alanine [cytosol] + H+ [cytosol]. L-Alanine Reversible Transport via Proton Symport, no gene assigned.
- Allantoin [extracellular space] + H+ [extracellular space] <-> Allantoin [cytosol] + H+ [cytosol]. Allatoin transport in via proton symport, encoded by g.244937.CDS.2301.
- L-arginine [extracellular space] + H+ [extracellular space] <-> L-arginine [cytosol] + H+ [cytosol]. L-arganine reversible transport via proton symport, no gene assigned.
- L-asparagine [extracellular space] + H+ [extracellular space] <-> L-asparagine [cytosol] + H+ [cytosol]. L-asparagine reversible transport via proton symport, no gene assigned.
- arsenite [extracellular space] <-> arsenite [cytosol]. arsenite transport via diffusion, encoded by g.244937.CDS.1761 or g.244937.CDS.875.
- arsenate [extracellular space] <-> arsenate [cytosol]. Arsenate transport via permease, encoded by g.244937.CDS.1761 or g.244937.CDS.875.
- L-aspartate [extracellular space] + H+ [extracellular space] <-> L-aspartate [cytosol] + H+ [cytosol]. L-aspartate reversible transport via proton symport, no gene assigned.
- ATP [cytosol] + Biotin [extracellular space] + H2O [cytosol] -> ADP [cytosol] + Biotin [cytosol] + H+ [cytosol] + phosphate [cytosol]. Biotin transport via ABC system, no gene assigned.
- ATP [cytosol] + butanesulfonate [extracellular space] + H2O [cytosol] -> ADP [cytosol] + butanesulfonate [cytosol] + H+ [cytosol] + phosphate [cytosol]. butanesulfonate transport via ABC system, encoded by g.244937.CDS.1432 and unknown gene and g.244937.CDS.1128.
- Benzamide [extracellular space] + H+ [extracellular space] <-> Benzamide [cytosol] + H+ [cytosol]. Benzamide transport via proton symport, no gene assigned.
- benzoate [cytosol] -> benzoate [extracellular space]. beta-glucuronidase reaction product export Benzoate, no gene assigned.
- calcium(2+) [extracellular space] + H+ [cytosol] -> calcium(2+) [cytosol] + H+ [extracellular space]. Calcium transport via proton antiport, irreversible, encoded by g.244937.CDS.1517.
- ATP [cytosol] + Cadmium [cytosol] + H2O [cytosol] -> ADP [cytosol] + Cadmium [extracellular space] + H+ [cytosol] + phosphate [cytosol]. cadmium transport out via ABC system (EC 3.6.3.3, 3.6.3.46), encoded by g.244937.CDS.157 or g.244937.CDS.826 or g.244937.CDS.352 or g.244937.CDS.228.
- Cadmium [cytosol] + H+ [extracellular space] + potassium [extracellular space] <-> Cadmium [extracellular space] + H+ [cytosol] + potassium [cytosol]. cadmium transport out via antiport, reversible, encoded by g.244937.CDS.1975 or g.244937.CDS.446.
- potassium [extracellular space] <-> potassium [cytosol]. potassium transport via uniport reversible (facilitated diffusion), no gene assigned.
- H+ [extracellular space] + potassium [cytosol] -> H+ [cytosol] + potassium [extracellular space]. potassium proton antiporter irreversible, encoded by g.244937.CDS.959 or g.244937.CDS.1540.
- ATP [cytosol] + H2O [cytosol] + potassium [extracellular space] -> ADP [cytosol] + H+ [extracellular space] + potassium [cytosol] + phosphate [cytosol]. H+/K+ Gastric/Non-Gastric P-ATPase And ABC ATPase (EC 3.6.3.10, 3.6.3.12), encoded by g.244937.CDS.2730 or g.244937.CDS.2292 or g.244937.CDS.2564.
- H+ [extracellular space] + potassium [extracellular space] + Zinc [cytosol] <-> H+ [cytosol] + potassium [cytosol] + Zinc [extracellular space]. Zinc transport out via antiport, encoded by g.244937.CDS.1975 or g.244937.CDS.446.
- ATP [cytosol] + H2O [cytosol] + Zinc [extracellular space] -> ADP [cytosol] + H+ [cytosol] + phosphate [cytosol] + Zinc [cytosol]. zinc transport via ABC system (EC 3.6.3.5), encoded by g.244937.CDS.1265 and g.244937.CDS.1116 and g.244937.CDS.1362.
- ATP [cytosol] + L-cysteinylglycine [extracellular space] + H2O [cytosol] -> ADP [cytosol] + L-cysteinylglycine [cytosol] + H+ [cytosol] + phosphate [cytosol]. L-cysteinylglycine transport via ABC system, encoded by g.244937.CDS.1642 or g.244937.CDS.1122 or g.244937.CDS.1488 or g.244937.CDS.1882.
- Choline [extracellular space] + H+ [extracellular space] <-> Choline [cytosol] + H+ [cytosol]. choline transport via proton symport, reversible, encoded by g.244937.CDS.1409 or g.244937.CDS.1303.
- cholesterol [extracellular space] -> cholesterol [cytosol]. Cholesterol uptake (extracellular), no gene assigned.
- CO2 [extracellular space] <-> CO2 [cytosol]. CO2 Transporter via Diffusion, no gene assigned.
- Co2+ [cytosol] <-> Co2+ [extracellular space]. cobalt transport in/out via permease (no H+), encoded by g.244937.CDS.2457 or g.244937.CDS.1739 or g.244937.CDS.712.
- cytosine [extracellular space] + H+ [extracellular space] <-> cytosine [cytosol] + H+ [cytosol]. cytosine transport inout via proton symporter, encoded by g.244937.CDS.2301.
- L-cysteine [extracellular space] + H+ [extracellular space] <-> L-cysteine [cytosol] + H+ [cytosol]. L-cysteine reversible transport via proton symport, no gene assigned.
- D-alanine [extracellular space] + H+ [extracellular space] <-> D-alanine [cytosol] + H+ [cytosol]. D-Alanine Transport via Proton Symport, encoded by (g.244937.CDS.1388 or g.244937.CDS.2154) or ((g.244937.CDS.1388 or g.244937.CDS.2154) and unknown gene).
- Deoxycytidine [extracellular space] + H+ [extracellular space] <-> Deoxycytidine [cytosol] + H+ [cytosol]. deoxycytidine transport in via proton symport reversible, no gene assigned.
- Dopamine [cytosol] + H+ [cytosol] -> Dopamine [extracellular space] + H+ [extracellular space]. Dopamine transport out via proton symport, no gene assigned.
- H+ [extracellular space] + D-serine [extracellular space] <-> H+ [cytosol] + D-serine [cytosol]. d_Serine transport via proton symport, encoded by g.244937.CDS.1388 or g.244937.CDS.2154.
- ATP [cytosol] + ethanesulfonate [extracellular space] + H2O [cytosol] -> ADP [cytosol] + ethanesulfonate [cytosol] + H+ [cytosol] + phosphate [cytosol]. ethanesulfonate transport via ABC system, encoded by g.244937.CDS.1128 and g.244937.CDS.1432 and unknown gene.
- ATP [cytosol] + Fe2+ [extracellular space] + H2O [cytosol] -> ADP [cytosol] + Fe2+ [cytosol] + H+ [cytosol] + phosphate [cytosol]. iron (II) transport via ABC system, encoded by g.244937.CDS.1553.
- ATP [cytosol] + Fe3+ [extracellular space] + H2O [cytosol] -> ADP [cytosol] + Fe3+ [cytosol] + H+ [cytosol] + phosphate [cytosol]. iron (III) transport via ABC system (EC 3.6.3.30), no gene assigned.
- Fe3+ [extracellular space] -> Fe3+ [cytosol]. iron III transport, encoded by g.244937.CDS.1405 and g.244937.CDS.1096.
- Folate [extracellular space] + H+ [extracellular space] <-> Folate [cytosol] + H+ [cytosol]. Folate Transport via Proton Symport, no gene assigned.
- Formate [extracellular space] + H+ [extracellular space] <-> Formate [cytosol] + H+ [cytosol]. formate transport in via proton symport, encoded by g.244937.CDS.1743.
- Fumarate [extracellular space] + H+ [extracellular space] <-> Fumarate [cytosol] + H+ [cytosol]. fumarate reversible transport via symport, no gene assigned.
- ATP [cytosol] + D-Galactose [extracellular space] + H2O [cytosol] -> ADP [cytosol] + D-Galactose [cytosol] + H+ [cytosol] + phosphate [cytosol]. D-galactose transport via ABC system (EC 3.6.3.17), no gene assigned.
- ATP [cytosol] + D-glucose [extracellular space] + H2O [cytosol] -> ADP [cytosol] + D-glucose [cytosol] + H+ [cytosol] + phosphate [cytosol]. D-glucose transport via ABC system (EC 3.6.3.17), no gene assigned.
- L-glutamine [extracellular space] + H+ [extracellular space] <-> L-glutamine [cytosol] + H+ [cytosol]. L-glutamine reversible transport via proton symport, no gene assigned.
- L-glutamate [extracellular space] + H+ [extracellular space] <-> L-glutamate [cytosol] + H+ [cytosol]. L-glutamate transport via proton symport, reversible, no gene assigned.
- ATP [cytosol] + Glycyl-L-asparagine [extracellular space] + H2O [cytosol] -> ADP [cytosol] + Glycyl-L-asparagine [cytosol] + H+ [cytosol] + phosphate [cytosol]. Glycyl-L-asparagine transport via ABC system, encoded by g.244937.CDS.1642 or g.244937.CDS.1122 or g.244937.CDS.1488 or g.244937.CDS.1882.
- ATP [cytosol] + Glycyl-L-aspartate [extracellular space] + H2O [cytosol] -> ADP [cytosol] + Glycyl-L-aspartate [cytosol] + H+ [cytosol] + phosphate [cytosol]. Glycyl-L-aspartate transport via ABC system, encoded by g.244937.CDS.1642 or g.244937.CDS.1122 or g.244937.CDS.1488 or g.244937.CDS.1882.
- ATP [cytosol] + glycine betaine [extracellular space] + H2O [cytosol] -> ADP [cytosol] + glycine betaine [cytosol] + H+ [cytosol] + phosphate [cytosol]. Glycine betaine transport via ABC system, encoded by g.244937.CDS.2658.
- ATP [cytosol] + Glycerol 3-phosphate [extracellular space] + H2O [cytosol] -> ADP [cytosol] + Glycerol 3-phosphate [cytosol] + H+ [cytosol] + phosphate [cytosol]. sn-Glycerol 3-phosphate transport via ABC system (EC 3.6.3.20), encoded by (g.244937.CDS.1169 or g.244937.CDS.2464) or g.244937.CDS.1618 or g.244937.CDS.1499 or g.244937.CDS.1865.
- ATP [cytosol] + Gly-Cys [extracellular space] + H2O [cytosol] -> ADP [cytosol] + Gly-Cys [cytosol] + H+ [cytosol] + phosphate [cytosol]. Gly-Cys ABC transporter, encoded by g.244937.CDS.1642 or g.244937.CDS.1122 or g.244937.CDS.1488 or g.244937.CDS.1882.
- Glycerol [cytosol] <-> Glycerol [extracellular space]. Glycerol Transport via Channel, encoded by g.244937.CDS.872.
- ATP [cytosol] + Glycyl-L-glutamine [extracellular space] + H2O [cytosol] -> ADP [cytosol] + Glycyl-L-glutamine [cytosol] + H+ [cytosol] + phosphate [cytosol]. Glycyl-L-glutamine transport via ABC system, encoded by g.244937.CDS.1642 or g.244937.CDS.1122 or g.244937.CDS.1488 or g.244937.CDS.1882.
- ATP [cytosol] + Glycyl-L-glutamate [extracellular space] + H2O [cytosol] -> ADP [cytosol] + Glycyl-L-glutamate [cytosol] + H+ [cytosol] + phosphate [cytosol]. Glycyl-L-glutamate transport via ABC system, encoded by g.244937.CDS.1642 or g.244937.CDS.1122 or g.244937.CDS.1488 or g.244937.CDS.1882.
- Glycylleucine [extracellular space] + H+ [extracellular space] -> Glycylleucine [cytosol] + H+ [cytosol]. Transport of Glycylleucine by the Apical Pept1 Amino Acid Transporters, encoded by g.244937.CDS.1642 or g.244937.CDS.1122 or g.244937.CDS.1488 or g.244937.CDS.1882.
- ATP [cytosol] + Glycyl-L-methionine [extracellular space] + H2O [cytosol] -> ADP [cytosol] + Glycyl-L-methionine [cytosol] + H+ [cytosol] + phosphate [cytosol]. Glycyl-L-methionine transport via ABC system, encoded by g.244937.CDS.1642 or g.244937.CDS.1122 or g.244937.CDS.1488 or g.244937.CDS.1882.
- ATP [cytosol] + Glycylphenylalanine [extracellular space] + H2O [cytosol] -> ADP [cytosol] + Glycylphenylalanine [cytosol] + H+ [cytosol] + phosphate [cytosol]. Glycyl-L-phenylalanine transport via ABC system, encoded by g.244937.CDS.1642 or g.244937.CDS.1122 or g.244937.CDS.1488 or g.244937.CDS.1882.
- ATP [cytosol] + Glycylproline [extracellular space] + H2O [cytosol] -> ADP [cytosol] + Glycylproline [cytosol] + H+ [cytosol] + phosphate [cytosol]. Glycyl-L-proline transport via ABC system, encoded by g.244937.CDS.1642 or g.244937.CDS.1122 or g.244937.CDS.1488 or g.244937.CDS.1882.
- ATP [cytosol] + Glycyl-L-tyrosine [extracellular space] + H2O [cytosol] -> ADP [cytosol] + Glycyl-L-tyrosine [cytosol] + H+ [cytosol] + phosphate [cytosol]. Glycyl-L-tyrosine transport via ABC system, encoded by g.244937.CDS.1642 or g.244937.CDS.1122 or g.244937.CDS.1488 or g.244937.CDS.1882.
- Glycine [extracellular space] + H+ [extracellular space] <-> Glycine [cytosol] + H+ [cytosol]. Glycine Reversible Transport via Proton Symport, encoded by g.244937.CDS.2154 or g.244937.CDS.1388.
- Reduced glutathione [extracellular space] -> Reduced glutathione [cytosol]. glutathione transport, no gene assigned.
- Guanine [extracellular space] + H+ [extracellular space] -> Guanine [cytosol] + H+ [cytosol]. guanine transport in via proton symport, no gene assigned.
- H2O [extracellular space] <-> H2O [cytosol]. H2O Transport via Diffusion, no gene assigned.
- Hydrogen sulfide [extracellular space] <-> Hydrogen sulfide [cytosol]. h2s transport (diffusion), no gene assigned.
- ATP [cytosol] + H2O [cytosol] + Protoheme [extracellular space] -> ADP [cytosol] + H+ [cytosol] + Protoheme [cytosol] + phosphate [cytosol]. Heme transport via ABC system (EC 3.6.3.41), no gene assigned.
- ATP [cytosol] + H2O [cytosol] + hexanesulfonate [extracellular space] -> ADP [cytosol] + H+ [cytosol] + hexanesulfonate [cytosol] + phosphate [cytosol]. hexanesulfonate transport via ABC system, encoded by unknown gene and g.244937.CDS.1432 and g.244937.CDS.1128.
- ATP [cytosol] + H2O [cytosol] + Hg2+ [cytosol] -> ADP [cytosol] + H+ [cytosol] + Hg2+ [extracellular space] + phosphate [cytosol]. Mercury (Hg+2) ABC transporter, encoded by g.244937.CDS.157 or g.244937.CDS.826 or g.244937.CDS.352 or g.244937.CDS.228.
- ATP [cytosol] + H2O [cytosol] + L-histidine [extracellular space] -> ADP [cytosol] + H+ [cytosol] + L-histidine [cytosol] + phosphate [cytosol]. L-histidine transport via ABC system (EC 3.6.3.21), encoded by g.244937.CDS.2280.
- Hypoxanthine [extracellular space] -> Hypoxanthine [cytosol]. Hypoxanthine transport irreversible, encoded by g.244937.CDS.647.
- H+ [extracellular space] + L-isoleucine [extracellular space] <-> H+ [cytosol] + L-isoleucine [cytosol]. L-isoleucine reversible transport via proton symport, encoded by g.244937.CDS.523.
- H+ [extracellular space] + Inosine [extracellular space] -> H+ [cytosol] + Inosine [cytosol]. inosine transport in via proton symport, irreversible, no gene assigned.
- ATP [cytosol] + H2O [cytosol] + Isethionic acid [extracellular space] -> ADP [cytosol] + H+ [cytosol] + Isethionic acid [cytosol] + phosphate [cytosol]. isethionate transport via ABC system, encoded by g.244937.CDS.1432 and unknown gene and g.244937.CDS.1128.
- L-cysteate(1-) [extracellular space] + ATP [cytosol] + H2O [cytosol] -> L-cysteate(1-) [cytosol] + ADP [cytosol] + H+ [cytosol] + phosphate [cytosol]. L-cysteate transport via ABC system, encoded by g.244937.CDS.1432 and unknown gene and g.244937.CDS.1128.
- H+ [extracellular space] + L-leucine [extracellular space] <-> H+ [cytosol] + L-leucine [cytosol]. L-leucine reversible transport via proton symport, encoded by g.244937.CDS.523.
- H+ [extracellular space] + L-lactate [extracellular space] <-> H+ [cytosol] + L-lactate [cytosol]. L-Lactate Reversible Transport via Proton Symport, encoded by g.244937.CDS.2428.
- ATP [cytosol] + H2O [cytosol] + Maltohexaose [extracellular space] -> ADP [cytosol] + H+ [cytosol] + Maltohexaose [cytosol] + phosphate [cytosol]. maltohexaose transport via ABC system, encoded by (g.244937.CDS.2394 or g.244937.CDS.617) or (g.244937.CDS.2022 or g.244937.CDS.713) or g.244937.CDS.824 or g.244937.CDS.2365.
- ATP [cytosol] + H2O [cytosol] + maltotriose [extracellular space] -> ADP [cytosol] + H+ [cytosol] + maltotriose [cytosol] + phosphate [cytosol]. Maltotriose transport via ABC system (EC 3.6.3), encoded by (g.244937.CDS.2022 or g.244937.CDS.713) and (g.244937.CDS.617 or g.244937.CDS.2394) and g.244937.CDS.2365 and g.244937.CDS.824.
- ATP [cytosol] + H2O [cytosol] + Maltose [extracellular space] -> ADP [cytosol] + H+ [cytosol] + Maltose [cytosol] + phosphate [cytosol]. maltose transport via ABC system (EC 3.6.3.19), encoded by g.244937.CDS.824 or ((g.244937.CDS.713 or g.244937.CDS.2022) and (g.244937.CDS.617 or g.244937.CDS.2394) and g.244937.CDS.2365).
- ATP [cytosol] + H2O [cytosol] + L-methionyl-L-alanine [extracellular space] -> ADP [cytosol] + H+ [cytosol] + L-methionyl-L-alanine [cytosol] + phosphate [cytosol]. L-methionyl-L-alanine transport via ABC system, encoded by g.244937.CDS.1642 or g.244937.CDS.1122 or g.244937.CDS.1488 or g.244937.CDS.1882.
- ATP [cytosol] + H2O [cytosol] + D-Methionine [extracellular space] -> ADP [cytosol] + H+ [cytosol] + D-Methionine [cytosol] + phosphate [cytosol]. D-methionine transport via ABC system, encoded by g.244937.CDS.2324 and g.244937.CDS.2312 and unknown gene.
- ATP [cytosol] + H2O [cytosol] + L-Methionine Sulfoxide [extracellular space] -> ADP [cytosol] + H+ [cytosol] + L-Methionine Sulfoxide [cytosol] + phosphate [cytosol]. L-methionine S-oxide transport via ABC system, encoded by unknown gene and g.244937.CDS.2324 and g.244937.CDS.2312.
- ATP [cytosol] + H2O [cytosol] + L-methionine-R-sulfoxide [extracellular space] -> ADP [cytosol] + H+ [cytosol] + L-methionine-R-sulfoxide [cytosol] + phosphate [cytosol]. L-methionine R-oxide transport via ABC system, encoded by unknown gene and g.244937.CDS.2324 and g.244937.CDS.2312.
- ATP [cytosol] + H2O [cytosol] + L-methionine [extracellular space] -> ADP [cytosol] + H+ [cytosol] + L-methionine [cytosol] + phosphate [cytosol]. L-methionine transport via ABC system, encoded by unknown gene and g.244937.CDS.2312 and g.244937.CDS.2324.
- Menaquinone 8 [cytosol] <-> Menaquinone 8 [extracellular space]. Menaquinone Secretion/ Uptake (Menaquinone 8), no gene assigned.
- H+ [extracellular space] + Mn2+ [extracellular space] -> H+ [cytosol] + Mn2+ [cytosol]. manganese transport in via proton symport, no gene assigned.
- ATP [cytosol] + H2O [cytosol] + 3-(n-Morpholino)Propanesulfonic Acid [extracellular space] -> ADP [cytosol] + H+ [cytosol] + 3-(n-Morpholino)Propanesulfonic Acid [cytosol] + phosphate [cytosol]. MOPS transport via ABC system, encoded by g.244937.CDS.1128 and g.244937.CDS.1432 and unknown gene.
- ATP [cytosol] + H2O [cytosol] + methanesulfonate [extracellular space] -> ADP [cytosol] + H+ [cytosol] + methanesulfonate [cytosol] + phosphate [cytosol]. methanesulfonate transport via ABC system (periplasm), encoded by unknown gene and g.244937.CDS.1432 and g.244937.CDS.1128.
- H+ [cytosol] + Nicotinate [cytosol] <-> H+ [extracellular space] + Nicotinate [extracellular space]. Nicotinic acid transport by proton symport reversible, no gene assigned.
- H+ [extracellular space] + Sodium [cytosol] <-> H+ [cytosol] + Sodium [extracellular space]. Sodium Proton Antiporter (H:Na Is 1:1), encoded by g.244937.CDS.2139 or (g.244937.CDS.234 or g.244937.CDS.2761) or (unknown gene and (g.244937.CDS.234 or g.244937.CDS.2761)).
- H+ [cytosol] + Nicotinamide [cytosol] <-> H+ [extracellular space] + Nicotinamide [extracellular space]. Nicotinamide transport by proton symport reversible, no gene assigned.
- Ammonium [extracellular space] <-> Ammonium [cytosol]. Transport of Ammonium ion (EC 3.2.1.18), no gene assigned.
- ATP [cytosol] + H2O [cytosol] + nickel [extracellular space] -> ADP [cytosol] + H+ [cytosol] + nickel [cytosol] + phosphate [cytosol]. nickel transport via ABC system (EC 3.6.3.24), encoded by g.244937.CDS.1447.
- H+ [extracellular space] + Nitrite [extracellular space] <-> H+ [cytosol] + Nitrite [cytosol]. nitrite transport in via proton symport, reversible, encoded by g.244937.CDS.842.
- H+ [extracellular space] + Nitrate [extracellular space] -> H+ [cytosol] + Nitrate [cytosol]. nitrate transport in via proton symport, encoded by g.244937.CDS.842.
- O2 [extracellular space] <-> O2 [cytosol]. O2 Transport (Diffusion), no gene assigned.
- octadecanoate (n-C18:0) [extracellular space] <-> octadecanoate (n-C18:0) [cytosol]. Fatty Acid Transport via Diffusion, no gene assigned.
- H+ [extracellular space] + Ornithine [extracellular space] <-> H+ [cytosol] + Ornithine [cytosol]. orntithine reversible transport in via proton symport, no gene assigned.
- H+ [extracellular space] + Orotate [extracellular space] -> H+ [cytosol] + Orotate [cytosol]. Orotate Transporter, no gene assigned.
- oxalate(2-) [cytosol] -> oxalate(2-) [extracellular space]. Oxalate secretion by diffusion, no gene assigned.
- ATP [cytosol] + H2O [cytosol] + Lead [cytosol] -> ADP [cytosol] + H+ [cytosol] + Lead [extracellular space] + phosphate [cytosol]. Lead (Pb+2) ABC transporter, encoded by g.244937.CDS.157 or g.244937.CDS.826 or g.244937.CDS.352 or g.244937.CDS.228.
- H+ [extracellular space] + L-phenylalanine [extracellular space] <-> H+ [cytosol] + L-phenylalanine [cytosol]. L-phenylalanine reversible transport via proton symport, encoded by (g.244937.CDS.2618 or g.244937.CDS.2189) and unknown gene.
- ATP [cytosol] + H2O [cytosol] + phosphate [extracellular space] -> ADP [cytosol] + H+ [cytosol] + 2 phosphate [cytosol]. phosphate transport via ABC system (EC 3.6.3.27), encoded by g.244937.CDS.2606 and g.244937.CDS.2815 and g.244937.CDS.2524 and g.244937.CDS.2725.
- H+ [extracellular space] + phosphate [extracellular space] <-> H+ [cytosol] + phosphate [cytosol]. Transport of Orthophosphate (EC 3.2.1.18), encoded by g.244937.CDS.1475.
- ATP [cytosol] + H2O [cytosol] + (R)-Pantothenate [extracellular space] -> ADP [cytosol] + H+ [cytosol] + phosphate [cytosol] + (R)-Pantothenate [cytosol]. Pantothenate transport via ECF transporter, no gene assigned.
- Diphosphate [cytosol] -> Diphosphate [extracellular space]. Diphosphate exporter, encoded by g.244937.CDS.1475.
- L-proline [extracellular space] <-> L-proline [cytosol]. Transport of Proline via Pat4, encoded by g.244937.CDS.2801 or g.244937.CDS.694 or g.244937.CDS.2822 or g.244937.CDS.139.
- ATP [cytosol] + H2O [cytosol] + L-proline [extracellular space] -> ADP [cytosol] + H+ [cytosol] + phosphate [cytosol] + L-proline [cytosol]. L-proline transport via ABC system, encoded by g.244937.CDS.2658.
- H+ [extracellular space] + L-proline [extracellular space] -> H+ [cytosol] + L-proline [cytosol]. L proline transport in via proton symport, encoded by g.244937.CDS.2801 or g.244937.CDS.694 or g.244937.CDS.139 or g.244937.CDS.2822.
- H+ [extracellular space] + Putrescine [extracellular space] -> H+ [cytosol] + Putrescine [cytosol]. putrescine transport in via proton symport, no gene assigned.
- ATP [cytosol] + H2O [cytosol] + Pyridoxamine [extracellular space] -> ADP [cytosol] + H+ [cytosol] + phosphate [cytosol] + Pyridoxamine [cytosol]. Pyridoxamine transport via ECF transporter, no gene assigned.
- ATP [cytosol] + H2O [cytosol] + Pyridoxine [extracellular space] -> ADP [cytosol] + H+ [cytosol] + phosphate [cytosol] + Pyridoxine [cytosol]. Pyridoxine transport via ECF transporter, no gene assigned.
- ATP [cytosol] + H2O [cytosol] + Pyridoxal [extracellular space] -> ADP [cytosol] + H+ [cytosol] + phosphate [cytosol] + Pyridoxal [cytosol]. Pyridoxal transport via ECF transporter, no gene assigned.
- H+ [extracellular space] + Pyruvate [extracellular space] <-> H+ [cytosol] + Pyruvate [cytosol]. Transport of Pyruvate Reversible via Proton Symport, no gene assigned.
- ATP [cytosol] + H2O [cytosol] + Ubiquinone-8 [extracellular space] -> ADP [cytosol] + H+ [cytosol] + phosphate [cytosol] + Ubiquinone-8 [cytosol]. Ubiquinone-8 uptake via ABC transporter, no gene assigned.
- H+ [extracellular space] + Riboflavin [extracellular space] <-> H+ [cytosol] + Riboflavin [cytosol]. riboflavin transport in via proton symport reversible, no gene assigned.
- H+ [extracellular space] + L-serine [extracellular space] <-> H+ [cytosol] + L-serine [cytosol]. L-serine reversible transport via proton symport, encoded by g.244937.CDS.1388 or g.244937.CDS.2154.
- ATP [cytosol] + H2O [cytosol] + Siroheme [extracellular space] -> ADP [cytosol] + H+ [cytosol] + phosphate [cytosol] + Siroheme [cytosol]. Siroheme transport via ABC system, no gene assigned.
- H+ [extracellular space] + sulfate [extracellular space] <-> H+ [cytosol] + sulfate [cytosol]. sulfate transport in via proton symport, no gene assigned.
- ATP [cytosol] + H2O [cytosol] + Spermidine [extracellular space] -> ADP [cytosol] + H+ [cytosol] + phosphate [cytosol] + Spermidine [cytosol]. spermidine transport via ABC system (EC 3.6.3.31), no gene assigned.
- H+ [cytosol] + Serotonin [cytosol] -> H+ [extracellular space] + Serotonin [extracellular space]. Dopamine transport out via proton symport, no gene assigned.
- H+ [extracellular space] + Succinate [extracellular space] <-> H+ [cytosol] + Succinate [cytosol]. succinate transport via proton symport, no gene assigned.
- ATP [cytosol] + H2O [cytosol] + sulfoacetate [extracellular space] -> ADP [cytosol] + H+ [cytosol] + phosphate [cytosol] + sulfoacetate [cytosol]. sulfoacetate transport via ABC system, encoded by unknown gene and g.244937.CDS.1432 and g.244937.CDS.1128.
- ATP [cytosol] + H2O [cytosol] + Taurine [extracellular space] -> ADP [cytosol] + H+ [cytosol] + phosphate [cytosol] + Taurine [cytosol]. taurine transport via ABC system (EC 3.6.3.36), encoded by g.244937.CDS.1432 and unknown gene and g.244937.CDS.1128.
- H+ [extracellular space] + Thymidine [extracellular space] <-> H+ [cytosol] + Thymidine [cytosol]. Thymidine Transport in via Proton Symport Reversible, no gene assigned.
- ATP [cytosol] + H2O [cytosol] + Thiamin [extracellular space] -> ADP [cytosol] + H+ [cytosol] + phosphate [cytosol] + Thiamin [cytosol]. thiamine transport via ABC system, encoded by g.244937.CDS.197 and g.244937.CDS.895 and g.244937.CDS.485.
- H+ [cytosol] + Thiamin [extracellular space] <-> H+ [extracellular space] + Thiamin [cytosol]. Thiamine Transport in via Proton Antiport, encoded by g.244937.CDS.2301.
- H+ [extracellular space] + L-threonine [extracellular space] <-> H+ [cytosol] + L-threonine [cytosol]. L-threonine reversible transport via proton symport, no gene assigned.
- H+ [extracellular space] + L-tryptophan [extracellular space] <-> H+ [cytosol] + L-tryptophan [cytosol]. L-tryptophan reversible transport via proton symport, encoded by g.244937.CDS.2189 or g.244937.CDS.2618.
- H+ [cytosol] + Tryptamine [cytosol] -> H+ [extracellular space] + Tryptamine [extracellular space]. Tryptamine transport out via proton symport, no gene assigned.
- H+ [extracellular space] + L-tyrosine [extracellular space] <-> H+ [cytosol] + L-tyrosine [cytosol]. L-tyrosine reversible transport via proton symport, encoded by g.244937.CDS.2189 or g.244937.CDS.2618.
- H+ [extracellular space] + uracil [extracellular space] -> H+ [cytosol] + uracil [cytosol]. uracil transport in via proton symport, encoded by g.244937.CDS.2301 or g.244937.CDS.1883.
- H+ [extracellular space] + L-valine [extracellular space] <-> H+ [cytosol] + L-valine [cytosol]. L-valine reversible transport via proton symport, encoded by g.244937.CDS.523.
- H+ [extracellular space] + Xanthine [extracellular space] -> H+ [cytosol] + Xanthine [cytosol]. xanthine transport in via proton symport, no gene assigned.
- Pyridoxal 5-phosphate [extracellular space] <-> Pyridoxal 5-phosphate [cytosol]. Diffusion, no gene assigned.
- Citrate [extracellular space] + H+ [extracellular space] <-> Citrate [cytosol] + H+ [cytosol]. Active Transport, no gene assigned.
- Chloride [extracellular space] <-> Chloride [cytosol]. Major Facilitator(MFS) TCDB:2.A.1.14.6, no gene assigned.
- ATP [cytosol] + Cu2+ [extracellular space] + H2O [cytosol] -> ADP [cytosol] + Cu2+ [cytosol] + H+ [cytosol] + phosphate [cytosol]. Copper transport via ABC system (EC 3.6.3.4), encoded by g.244937.CDS.157 or g.244937.CDS.228 or g.244937.CDS.352 or g.244937.CDS.826.
- ATP [cytosol] + Cu2+ [cytosol] + H2O [cytosol] -> ADP [cytosol] + Cu2+ [extracellular space] + H+ [cytosol] + phosphate [cytosol]. Copper export via ATPase (EC 3.6.3, 3.6.3.4), encoded by g.244937.CDS.157 or g.244937.CDS.826 or g.244937.CDS.352 or g.244937.CDS.228.
- H+ [extracellular space] + L-lysine [extracellular space] <-> H+ [cytosol] + L-lysine [cytosol]. L-lysine reversible transport via proton symport, encoded by g.244937.CDS.24.
- H+ [extracellular space] + L-lysine [cytosol] -> H+ [cytosol] + L-lysine [extracellular space]. L-lysine transport out via proton antiport (cytoplasm to extracellular), encoded by g.244937.CDS.2803.
- ATP [cytosol] + H2O [cytosol] + magnesium [extracellular space] -> ADP [cytosol] + H+ [cytosol] + magnesium [cytosol] + phosphate [cytosol]. magnesium transport via ABC system (EC 3.6.3.2), no gene assigned.
- magnesium [cytosol] <-> magnesium [extracellular space]. magnesium transport in/out via permease (no H+), encoded by g.244937.CDS.712 or g.244937.CDS.1739 or g.244937.CDS.2457.
- H+ [extracellular space] + Propionate [extracellular space] -> H+ [cytosol] + Propionate [cytosol]. propionate transport in via proton symport irreversible, no gene assigned.
- H+ [cytosol] + Propionate [cytosol] <-> H+ [extracellular space] + Propionate [extracellular space]. Propionate transport via proton symport reversible, no gene assigned.